superpathway of pyrimidine ribonucleotides de novo biosynthesis

Organism: Cicer arietinum ICC4958
Source: Carietinum_icc4958Cyc enzyme list, placed on PMN pathways by enzyme name (computationally predicted pathway/genome database)

Reaction steps:
[UMP biosynthesis I]
1. 2 ATP + L-glutamine + hydrogen carbonate + H2O => L-glutamate + carbamoyl phosphate + 2 ADP + phosphate + 2 H+ (EC 6.3.5.5; CARBPSYN-RXN)
   enzyme: carbamoyl phosphate synthetase, encoded by Ca_14148, Ca_00545
2. L-aspartate + carbamoyl phosphate => H+ + N-carbamoyl-L-aspartate + phosphate (EC 2.1.3.2; ASPCARBTRANS-RXN)
   enzyme: aspartate carbamoyltransferase, encoded by Ca_13470, Ca_16478
3. H+ + N-carbamoyl-L-aspartate => (S)-dihydroorotate + H2O (EC 3.5.2.3; DIHYDROOROT-RXN)
   enzyme: dihydroorotase, encoded by Ca_17166
4. an electron-transfer quinone + (S)-dihydroorotate [in] => an electron-transfer quinol + orotate [in] (EC 1.3.5.2; DIHYDROOROTATE-DEHYDROGENASE-RXN; location: inner membrane (sensu Gram-negative Bacteria))
   enzyme: dihydroorotate dehydrogenase, encoded by Ca_28818, Ca_10731
5. 5-phospho-α-D-ribose 1-diphosphate + orotate => orotidine 5'-phosphate + diphosphate (EC 2.4.2.10; OROPRIBTRANS-RXN)
   enzyme: orotate phosphoribosyltransferase, encoded by Ca_19465, Ca_24144, Ca_20247, Ca_01712, Ca_28040, Ca_29666, Ca_11876
6. orotidine 5'-phosphate + H+ => UMP + CO2 (EC 4.1.1.23; OROTPDECARB-RXN)
   enzyme: orotidine-5'-phosphate decarboxylase, encoded by Ca_19465, Ca_24144, Ca_20247, Ca_01712, Ca_28040, Ca_28566, Ca_29666, Ca_11876
[UTP and CTP de novo biosynthesis]
7. ATP + UMP => ADP + UDP (EC 2.7.4.22, 2.7.4.14; RXN-12002)
   enzyme: UMP kinase, encoded by Ca_24186, Ca_20127, Ca_15802, Ca_11767
8. ATP + UDP => ADP + UTP (EC 2.7.4.6; UDPKIN-RXN)
   no enzyme is linked to this step in the database
9. ATP + UTP + L-glutamine + H2O => 2 H+ + ADP + phosphate + CTP + L-glutamate (EC 6.3.4.2; CTPSYN-RXN)
   enzyme: CTP synthetase, encoded by Ca_19727, Ca_20408, Ca_09845, Ca_18610

Genes (23): Ca_14148, Ca_00545, Ca_13470, Ca_16478, Ca_17166, Ca_28818, Ca_10731, Ca_19465, Ca_24144, Ca_20247, Ca_01712, Ca_28040, Ca_29666, Ca_11876, Ca_28566, Ca_24186, Ca_20127, Ca_15802, Ca_11767, Ca_19727, Ca_20408, Ca_09845, Ca_18610

Identifier: PWY0-162
Synonyms: pyrimidine biosynthesis
Pathway class: Pyrimidine Ribonucleotide De Novo Biosynthesis
Part of: superpathway of pyrimidine deoxyribonucleotides de novo biosynthesis
Sub-pathways: UTP and CTP de novo biosynthesis; UMP biosynthesis I
Linked pathways: L-glutamine -> L-glutamine biosynthesis I; L-aspartate -> L-aspartate biosynthesis; CTP -> UTP and CTP dephosphorylation I -> pyrimidine deoxyribonucleotides de novo biosynthesis I
Evidence in the reference record: computational

Summary (from the reference record of this pathway):
General Background Pyrimidine and purine nucleoside triphosphates are the activated precursors of DNA and RNA. The pyrimidine deoxyribonucleoside triphosphates dCTP and dTTP are incorporated into DNA while the ribonucleoside triphosphates CTP and UTP are incorporated into RNA. In addition, their diphosphates form activated derivatives of other molecules, such as UDP-α-D-glucose, CMP-3-deoxy-β-D-manno-octulosonate and dTDP-α-D-fucopyranose, for use in biosynthesis of polysaccharides, glycoproteins and phospholipids [PMID 9576794, 12369616, 16024685, 16669783]. In addition to de novo biosynthesis, salvage pathways reutilize exogenous free bases and nucleosides and some of the resulting pyrimidine nucleotides can enter the de novo biosynthesis pathways (see pyrimidine ribonucleosides salvage I, pyrimidine nucleobases salvage I and pyrimidine deoxyribonucleosides salvage). The de novo biosynthetic pathways consume relatively large amounts of high energy phosphate and reducing power, and thus organisms prefer to use salvage pathways when possible. However, the de novo biosynthetic pathways are necessary when exogenous precursors are limiting. In order to conserve resources, the de novo pathways are regulated both by allosteric enzymes and at the gene expression level. These essential, evolutionarily conserved biosynthetic and salvage pathways are found in both prokaryotes and eukaryotes. The pyrimidine nucleotide de novo biosynthetic pathway derives in part from the central metabolic precursors oxaloacetate and D-ribose 5-phosphate. L-aspartate, a precursor of pyrimidine ribonucleotides, is derived from oxaloacetate, which is generated in the TCA cycle. About This Pathway The de novo biosynthesis of UMP appears to be one of the most ancient biochemical pathways as it is evolutionary conserved in all species. The pathway converts hydrogencarbonate, L-glutamine, L-aspartate and 5-phospho-α-D-ribose 1-diphosphate (PRPP) to UMP (UMP), a pyrimidine nucleotide that can be subsequently converted to all other pyrimidine nucleotides. The enzyme UMP kinase catalyzes the phosphorylation of UMP to form UDP. The eukaryotic enzyme also catalyzes the phosphorylation of CMP to CDP, and was thus named UMP/CMP kinase [PMID 15604701]. The penultimate enzyme in this pathway, nucleoside diphosphate kinase (NDK), catalyzes a reaction in which the terminal phosphate of a nucleoside triphosphate is transferred to a nucleoside diphosphate - in this case, the transfer of a phosphate from the purine ATP to the pyrimidine UDP, forming UTP. The enzyme has a broad substrate specificity, and is involved in the biosynthesis of several nucleoside-triphosphates, including formation of CTP from CDP. Interconversion between thymidine and cytidine nucleotides is possible only at the level of nucleoside triphosphates, by the glutamine (or ammonia)-dependent enzyme CTP synthase.
